A KEGG organism pathway
Organism: Planococcus antarcticus (Prokaryotes > Bacteria > Bacilli > Planococcus)
Derived from the reference map by orthology, which does not show that the pathway is active here.

## Reaction sequence 1
Step 1: Pyruvate => (S)-2-Acetolactate. (S)-2-Acetolactate + CO2 <=> 2 Pyruvate (R00226, EC 2.2.1.6). Catalysed by acetolactate synthase I/II/III large subunit: BBH88_02430; acetolactate synthase I/III small subunit: BBH88_02425.
Step 2: (S)-2-Acetolactate <=> 3-Hydroxy-3-methyl-2-oxobutanoic acid (R05071, EC 1.1.1.86). Catalysed by ketol-acid reductoisomerase: BBH88_02420.
Step 3: 3-Hydroxy-3-methyl-2-oxobutanoic acid <=> (R)-2,3-Dihydroxy-3-methylbutanoate. (R)-2,3-Dihydroxy-3-methylbutanoate + NADP+ <=> 3-Hydroxy-3-methyl-2-oxobutanoic acid + NADPH + H+ (R04440, EC 1.1.1.86). Catalysed by ketol-acid reductoisomerase: BBH88_02420.
Alternative to steps 2-3: (S)-2-Acetolactate => (R)-2,3-Dihydroxy-3-methylbutanoate. (R)-2,3-Dihydroxy-3-methylbutanoate + NADP+ <=> (S)-2-Acetolactate + NADPH + H+ (R04439, EC 1.1.1.86). Catalysed by ketol-acid reductoisomerase: BBH88_02420.
Step 4: (R)-2,3-Dihydroxy-3-methylbutanoate => 3-Methyl-2-oxobutanoic acid. (R)-2,3-Dihydroxy-3-methylbutanoate <=> 3-Methyl-2-oxobutanoic acid + H2O (R04441, EC 4.2.1.9). Catalysed by dihydroxy-acid dehydratase: BBH88_16695.
Step 5: 3-Methyl-2-oxobutanoic acid => L-Valine. L-Valine + 2-Oxoglutarate <=> 3-Methyl-2-oxobutanoic acid + L-Glutamate (R01214, EC 2.6.1.42). Catalysed by branched-chain amino acid aminotransferase: BBH88_02435, BBH88_03505.
Step 6: New starting compound: 2-Oxobutanoate => (S)-2-Aceto-2-hydroxybutanoate. Pyruvate + 2-Oxobutanoate <=> (S)-2-Aceto-2-hydroxybutanoate + CO2 (R08648, EC 2.2.1.6). Catalysed by acetolactate synthase I/II/III large subunit: BBH88_02430; acetolactate synthase I/III small subunit: BBH88_02425.
Step 7: (S)-2-Aceto-2-hydroxybutanoate <=> (R)-3-Hydroxy-3-methyl-2-oxopentanoate (R05069, EC 1.1.1.86). Catalysed by ketol-acid reductoisomerase: BBH88_02420.
Step 8: (R)-3-Hydroxy-3-methyl-2-oxopentanoate <=> (R)-2,3-Dihydroxy-3-methylpentanoate. (R)-2,3-Dihydroxy-3-methylpentanoate + NADP+ <=> (R)-3-Hydroxy-3-methyl-2-oxopentanoate + NADPH + H+ (R05068, EC 1.1.1.86). Catalysed by ketol-acid reductoisomerase: BBH88_02420.
Step 9: (R)-2,3-Dihydroxy-3-methylpentanoate => (S)-3-Methyl-2-oxopentanoic acid. (R)-2,3-Dihydroxy-3-methylpentanoate <=> (S)-3-Methyl-2-oxopentanoic acid + H2O (R05070, EC 4.2.1.9). Catalysed by dihydroxy-acid dehydratase: BBH88_16695.
Step 10: (S)-3-Methyl-2-oxopentanoic acid => L-Isoleucine. L-Isoleucine + 2-Oxoglutarate <=> (S)-3-Methyl-2-oxopentanoic acid + L-Glutamate (R02199, EC 2.6.1.42). Catalysed by branched-chain amino acid aminotransferase: BBH88_02435, BBH88_03505.

## Reaction sequence 2
Step 1: 3-Methyl-2-oxobutanoic acid + Acetyl-CoA => alpha-Isopropylmalate. alpha-Isopropylmalate + CoA <=> Acetyl-CoA + 3-Methyl-2-oxobutanoic acid + H2O (R01213, EC 2.3.3.13). Catalysed by 2-isopropylmalate synthase: BBH88_02415.
Step 2: alpha-Isopropylmalate <=> (2R,3S)-3-Isopropylmalate. alpha-Isopropylmalate <=> 2-Isopropylmaleate + H2O (R03968, EC 4.2.1.33). Catalysed by 3-isopropylmalate/(R)-2-methylmalate dehydratase large subunit: BBH88_02405; 3-isopropylmalate/(R)-2-methylmalate dehydratase small subunit: BBH88_02400. Then: (2R,3S)-3-Isopropylmalate <=> 2-Isopropylmaleate + H2O (R04001, EC 4.2.1.33). Catalysed by 3-isopropylmalate/(R)-2-methylmalate dehydratase large subunit: BBH88_02405; 3-isopropylmalate/(R)-2-methylmalate dehydratase small subunit: BBH88_02400.
Step 3: (2R,3S)-3-Isopropylmalate => 4-Methyl-2-oxopentanoate. (2R,3S)-3-Isopropylmalate + NAD+ <=> (2S)-2-Isopropyl-3-oxosuccinate + NADH + H+ (R04426, EC 1.1.1.85). Catalysed by 3-isopropylmalate dehydrogenase: BBH88_02410. Then: 4-Methyl-2-oxopentanoate + CO2 <=> (2S)-2-Isopropyl-3-oxosuccinate (R01652). Non-enzymatic.

## Reaction sequence 3 (genes listed for only part of it)
Step 1: Pyruvate => (R)-2-Methylmalate. Reaction R07399. No gene is listed for this step.
Step 2: (R)-2-Methylmalate => 2-Methylmaleate. (R)-2-Methylmalate <=> 2-Methylmaleate + H2O (R03896, EC 4.2.1.35). Catalysed by 3-isopropylmalate/(R)-2-methylmalate dehydratase large subunit: BBH88_02405; 3-isopropylmalate/(R)-2-methylmalate dehydratase small subunit: BBH88_02400.
Step 3: 2-Methylmaleate => D-erythro-3-Methylmalate. 2-Methylmaleate + H2O <=> D-erythro-3-Methylmalate (R03898, EC 4.2.1.35). Catalysed by 3-isopropylmalate/(R)-2-methylmalate dehydratase large subunit: BBH88_02405; 3-isopropylmalate/(R)-2-methylmalate dehydratase small subunit: BBH88_02400.
Step 4: D-erythro-3-Methylmalate => 2-Oxobutanoate. 2-Oxobutanoate + CO2 + NADH + H+ <=> D-erythro-3-Methylmalate + NAD+ (R00994, EC 1.1.1.85). Catalysed by 3-isopropylmalate dehydrogenase: BBH88_02410.

## Further reactions
L-Threonine => 2-Oxobutanoate. L-Threonine <=> 2-Oxobutanoate + Ammonia (R00996, EC 4.3.1.19). Catalysed by threonine dehydratase: BBH88_01090, BBH88_12710, eutB (BBH88_16760).
3-Methyl-2-oxobutanoic acid => L-Valine. L-Valine + H2O + NAD+ <=> 3-Methyl-2-oxobutanoic acid + Ammonia + NADH + H+ (R01434, EC 1.4.1.9). Catalysed by leucine dehydrogenase: BBH88_12945.
(S)-3-Methyl-2-oxopentanoic acid => L-Isoleucine. L-Isoleucine + NAD+ + H2O <=> (S)-3-Methyl-2-oxopentanoic acid + Ammonia + NADH + H+ (R02196, EC 1.4.1.9). Catalysed by leucine dehydrogenase: BBH88_12945.
L-Leucine <=> 4-Methyl-2-oxopentanoate. L-Leucine + H2O + NAD+ <=> 4-Methyl-2-oxopentanoate + Ammonia + NADH + H+ (R01088, EC 1.4.1.9). Catalysed by leucine dehydrogenase: BBH88_12945.
L-Leucine <=> 4-Methyl-2-oxopentanoate. L-Leucine + 2-Oxoglutarate <=> 4-Methyl-2-oxopentanoate + L-Glutamate (R01090, EC 2.6.1.42). Catalysed by branched-chain amino acid aminotransferase: BBH88_02435, BBH88_03505.

Name of this pathway: Valine, leucine and isoleucine biosynthesis - Planococcus antarcticus
KEGG pathway pana00290
Class: Metabolism > Amino acid metabolism

## Modules complete in this genome
Valine/isoleucine biosynthesis, pyruvate => valine / 2-oxobutanoate => isoleucine (M00019)
Isoleucine biosynthesis, threonine => 2-oxobutanoate => isoleucine (M00570)
Leucine biosynthesis, 2-oxoisovalerate => 2-oxoisocaproate (M00432)
